Aminoacyl-tRNA biosynthesis - Tinamus guttatus (white-throated tinamou)
KEGG pathway tgt00970
Organism: Tinamus guttatus (white-throated tinamou) (Eukaryotes > Animals > Birds > Palaeognathae)
Projected from a reference pathway through KEGG orthologs, so not all of it need apply to this organism.
Only part of this genome's gene assignments is listed here.
Class: Genetic Information Processing > Translation

Reactions:
  L-Tyrosine => L-Tyrosyl-tRNA(Tyr). ATP + L-Tyrosine + tRNA(Tyr) <=> AMP + Diphosphate + L-Tyrosyl-tRNA(Tyr) (R02918, EC 6.1.1.1). Catalysed by tyrosyl-tRNA synthetase: YARS2 (104574938), YARS1 (104574944).
  L-Alanine => L-Alanyl-tRNA. ATP + L-Alanine + tRNA(Ala) <=> AMP + Diphosphate + L-Alanyl-tRNA (R03038, EC 6.1.1.7). Catalysed by alanyl-tRNA synthetase: AARS1 (104565445), AARS2 (104567212).
  L-Arginine => L-Arginyl-tRNA(Arg). ATP + L-Arginine + tRNA(Arg) <=> AMP + Diphosphate + L-Arginyl-tRNA(Arg) (R03646, EC 6.1.1.19). Catalysed by arginyl-tRNA synthetase: RARS2 (104575315), RARS1 (104578488).
  L-Asparagine => L-Asparaginyl-tRNA(Asn). ATP + L-Asparagine + tRNA(Asn) <=> AMP + Diphosphate + L-Asparaginyl-tRNA(Asn) (R03648, EC 6.1.1.22). Catalysed by asparaginyl-tRNA synthetase: NARS2 (104572713).
  L-Asparaginyl-tRNA(Asn) => L-Aspartyl-tRNA(Asn). L-Asparaginyl-tRNA(Asn) + L-Glutamate + Orthophosphate + ADP <=> L-Aspartyl-tRNA(Asn) + L-Glutamine + ATP + H2O (R04212, EC 6.3.5.6). Catalysed by aspartyl-tRNA(Asn)/glutamyl-tRNA(Gln) amidotransferase subunit A: QRSL1 (104578218); aspartyl-tRNA(Asn)/glutamyl-tRNA(Gln) amidotransferase subunit B: GATB (104566328); aspartyl-tRNA(Asn)/glutamyl-tRNA(Gln) amidotransferase subunit C: GATC (104581137).
  L-Cysteine => L-Cysteinyl-tRNA(Cys). ATP + L-Cysteine + tRNA(Cys) <=> AMP + Diphosphate + L-Cysteinyl-tRNA(Cys) (R03650, EC 6.1.1.16). Catalysed by cysteinyl-tRNA synthetase: CARS1 (104578168), CARS2 (104579802).
  L-Glutamine => Glutaminyl-tRNA. ATP + L-Glutamine + tRNA(Gln) <=> AMP + Diphosphate + Glutaminyl-tRNA (R03652, EC 6.1.1.18). Catalysed by glutaminyl-tRNA synthetase: QARS1 (104570084).
  Glutaminyl-tRNA => L-Glutamyl-tRNA(Gln). Glutaminyl-tRNA + L-Glutamate + Orthophosphate + ADP <=> L-Glutamyl-tRNA(Gln) + L-Glutamine + ATP + H2O (R03905, EC 6.3.5.7). Catalysed by aspartyl-tRNA(Asn)/glutamyl-tRNA(Gln) amidotransferase subunit A: QRSL1; aspartyl-tRNA(Asn)/glutamyl-tRNA(Gln) amidotransferase subunit B: GATB; aspartyl-tRNA(Asn)/glutamyl-tRNA(Gln) amidotransferase subunit C: GATC.
  Glycine => Glycyl-tRNA(Gly). ATP + Glycine + tRNA(Gly) <=> AMP + Diphosphate + Glycyl-tRNA(Gly) (R03654, EC 6.1.1.14). Catalysed by glycyl-tRNA synthetase: GARS1 (104572805).
  L-Histidine => L-Histidyl-tRNA(His). ATP + L-Histidine + tRNA(His) <=> AMP + Diphosphate + L-Histidyl-tRNA(His) (R03655, EC 6.1.1.21). Catalysed by histidyl-tRNA synthetase: HARS1 (104573088), 104573089.
  L-Isoleucine => L-Isoleucyl-tRNA(Ile). ATP + L-Isoleucine + tRNA(Ile) <=> AMP + Diphosphate + L-Isoleucyl-tRNA(Ile) (R03656, EC 6.1.1.5). Catalysed by isoleucyl-tRNA synthetase: IARS1 (104570312), IARS2 (104571133).
  L-Leucine => L-Leucyl-tRNA. ATP + L-Leucine + tRNA(Leu) <=> AMP + Diphosphate + L-Leucyl-tRNA (R03657, EC 6.1.1.4). Catalysed by leucyl-tRNA synthetase: LARS1 (104571599), LARS2 (104580120).
  L-Lysine => L-Lysyl-tRNA. ATP + L-Lysine + tRNA(Lys) <=> AMP + Diphosphate + L-Lysyl-tRNA (R03658, EC 6.1.1.6). Catalysed by lysyl-tRNA synthetase, class II: KARS1 (104569741).
  L-Methionine => L-Methionyl-tRNA. ATP + L-Methionine + tRNA(Met) <=> AMP + Diphosphate + L-Methionyl-tRNA (R03659, EC 6.1.1.10). Catalysed by methionyl-tRNA synthetase: MARS2 (104578136).
  L-Methionyl-tRNA + 10-Formyltetrahydrofolate <=> Tetrahydrofolate + N-Formylmethionyl-tRNA (R03940, EC 2.1.2.9). Catalysed by methionyl-tRNA formyltransferase: MTFMT (104571929).
  L-Phenylalanine => L-Phenylalanyl-tRNA(Phe). ATP + L-Phenylalanine + tRNA(Phe) <=> AMP + Diphosphate + L-Phenylalanyl-tRNA(Phe) (R03660, EC 6.1.1.20). Catalysed by phenylalanyl-tRNA synthetase alpha chain: FARS2 (104564585); phenylalanyl-tRNA synthetase beta chain: FARSB (104568999).
  L-Proline => L-Prolyl-tRNA(Pro). ATP + L-Proline + tRNA(Pro) <=> AMP + Diphosphate + L-Prolyl-tRNA(Pro) (R03661, EC 6.1.1.15). Catalysed by bifunctional glutamyl/prolyl-tRNA synthetase: EPRS1 (104571116).
  L-Threonine => L-Threonyl-tRNA(Thr). ATP + L-Threonine + tRNA(Thr) <=> AMP + Diphosphate + L-Threonyl-tRNA(Thr) (R03663, EC 6.1.1.3). Catalysed by threonyl-tRNA synthetase: TARS3 (104567799), TARS1 (104578668).
  L-Tryptophan => L-Tryptophanyl-tRNA(Trp). ATP + L-Tryptophan + tRNA(Trp) <=> AMP + Diphosphate + L-Tryptophanyl-tRNA(Trp) (R03664, EC 6.1.1.2). Catalysed by tryptophanyl-tRNA synthetase: WARS1 (104571019), WARS2 (104578273).
  L-Aspartate => L-Aspartyl-tRNA(Asp). tRNA(Asp) + L-Aspartate + ATP <=> L-Aspartyl-tRNA(Asp) + Diphosphate + AMP (R05577, EC 6.1.1.12). Catalysed by aspartyl-tRNA synthetase: DARS2 (104581079); aspartyl-tRNA synthetase: DARS1 (104573181).
  L-Glutamate => L-Glutamyl-tRNA(Glu). tRNA(Glu) + L-Glutamate + ATP <=> L-Glutamyl-tRNA(Glu) + Diphosphate + AMP (R05578, EC 6.1.1.17). Catalysed by glutamyl-tRNA synthetase: EARS2 (104569287); bifunctional glutamyl/prolyl-tRNA synthetase: EPRS1.
  L-Seryl-tRNA(Sec) => O-Phosphoseryl-tRNA(Sec). L-Seryl-tRNA(Sec) + ATP <=> O-Phosphoseryl-tRNA(Sec) + ADP (R08223, EC 2.7.1.164). Catalysed by O-phosphoseryl-tRNA(Sec) kinase: PSTK (104577935).
  O-Phosphoseryl-tRNA(Sec) => L-Selenocysteinyl-tRNA(Sec). O-Phosphoseryl-tRNA(Sec) + Selenophosphoric acid + H2O <=> L-Selenocysteinyl-tRNA(Sec) + 2 Orthophosphate (R08224, EC 2.9.1.2). Catalysed by O-phospho-L-seryl-tRNASec:L-selenocysteinyl-tRNA synthase: SEPSECS (104575540).
